# Cell cycle organisation > DNA replication > telomere replication > telomere integrity maintenance complex > component CTC1

Organism: Sorghum bicolor
Source: MapMan bin assignment (PLAZA 5.0)

Genes assigned to this bin (1):
- LOC8065386 (CST complex subunit CTC1)

Identifier: 13.2.5.2.3
Parent bin: Cell cycle organisation > DNA replication > telomere replication > telomere integrity maintenance complex
